Gluconeogenesis in Veillonella tobetsuensis

Class: Carbohydrate biosynthesis. Proteins placed by automatic annotation (unreviewed entries).

Member: pyruvate, water dikinase (EC 2.7.9.2). Genes: pps (PAGU1579_15900, A0A480B8Q2)
  pyruvate + ATP + H2O = phosphoenolpyruvate + AMP + phosphate + 2 H(+) [RHEA:11364]
Member: triose-phosphate isomerase (EC 5.3.1.1). Genes: tpiA (PAGU1579_09030, A0A480B6Q9)
  D-glyceraldehyde 3-phosphate = dihydroxyacetone phosphate [RHEA:18585]
Member: phosphoenolpyruvate carboxykinase (ATP) (EC 4.1.1.49). Genes: pck (PAGU1579_18630, A0A480B9P2)
  oxaloacetate + ATP = phosphoenolpyruvate + ADP + CO2 [RHEA:18617]
Member: L-serine ammonia-lyase (EC 4.3.1.17). Genes: sdhB-2 (PAGU1579_11510, A0A480B9D9)
  L-serine = pyruvate + NH4(+) [RHEA:19169]
